A KEGG organism pathway
Organism: Neomoorella carbonis (Prokaryotes > Bacteria > Clostridia > Neomoorella)
Genes are placed on KEGG's reference pathway by orthology. The organism may not use every step.
Only part of this genome's gene assignments is listed here.

Interactions and regulation (reference wiring, genes placed by orthology)
Orthophosphate is linked to the complex of pstB3_1/pstB3_2 + pstA + pstC + pstS (relation type not given).
Tungstate is linked to the complex of fbpC + tupB + tupA (relation type not given).
L-Glutamine is linked to the complex of glnQ + glnP + glnH (relation type not given).
Alkanesulfonate is linked to ssuC_3 (relation type not given).
Lipo-oligosaccharide is linked to the complex of lnrL_1 + yadH (relation type not given).
Fe3+ is linked to potA_2 (relation type not given).
Molybdate is linked to the complex of potA_1 + modA (relation type not given).
L-Valine/L-Leucine/L-Isoleucine is linked to the complex of lptB_1/livF + lptB_2/lptB_3 + MCACP_23950 [livM] + braC (relation type not given).
D-Methionine is linked to the complex of metN + metI + metQ (relation type not given).
Adenosine/Inosine/Uridine is linked to the complex of rfuD + mglA_2 (relation type not given).
AI-2/D-Ribose/D-Xylose is linked to the complex of araG group (araG, rbsA_1, rbsA_2, rbsA_3) + rbsC_1 group (rbsC_1, rbsC_2, rbsC_4, rbsC_5, rbsC_6) + MCACP_06920 [rbsB]/MCACP_22260 [rbsB] (relation type not given).
Cobalt ion is linked to the complex of cbiQ/ecfT_3/MCACP_06250 [cbiQ] + cbiM_1/cbiM_2/larMN + ecfA3_1 group (ecfA3_1, ecfA2_1, cbiO, ecfA3_2, nikO) + cbiN (relation type not given).
Nickel is linked to the complex of cbiQ/ecfT_3/MCACP_06250 [cbiQ] + cbiM_1/cbiM_2/larMN + ecfA3_1 group (relation type not given).
Biotin is linked to bioY (relation type not given).
D-Rhamnose is linked to fruK (relation type not given).
Xylitol is linked to rbsC_3 (relation type not given).
Biotin is linked to the complex of ecfT_1 group (ecfT_1, ecfT_2, ecfT_4, ecfT_5, ecfT_6, ecfT_7) + ecfA1_2 + bioY (relation type not given).
myo-Inositol is linked to thpA (relation type not given).

Genes
lptB_2 (MCACP_23980): branched-chain amino acid transport system ATP-binding protein [K01995]
lptB_3 (MCACP_28040): branched-chain amino acid transport system ATP-binding protein [K01995]
lptB_1 (MCACP_23970): branched-chain amino acid transport system ATP-binding protein [K01996]
livF (MCACP_28030): branched-chain amino acid transport system ATP-binding protein [K01996]
MCACP_23950: hypothetical protein [K01998]
braC (MCACP_28070): branched-chain amino acid transport system substrate-binding protein [K01999]
ecfA3_1 (MCACP_06260): cobalt/nickel transport system ATP-binding protein [K02006]
ecfA2_1 (MCACP_10530): cobalt/nickel transport system ATP-binding protein [K02006]
cbiO (MCACP_10540): cobalt/nickel transport system ATP-binding protein [K02006]
ecfA3_2 (MCACP_13910): cobalt/nickel transport system ATP-binding protein [K02006]
nikO (MCACP_20270): cobalt/nickel transport system ATP-binding protein [K02006]
cbiM_1 (MCACP_06240): cobalt/nickel transport system permease protein [K02007]
cbiM_2 (MCACP_13940): cobalt/nickel transport system permease protein [K02007]
larMN (MCACP_20290): cobalt/nickel transport system permease protein [K02007]
MCACP_06250: cobalt/nickel transport system permease protein [K02008]
cbiQ (MCACP_13920): cobalt/nickel transport system permease protein [K02008]
ecfT_3 (MCACP_20280): cobalt/nickel transport system permease protein [K02008]
cbiN (MCACP_13930): cobalt/nickel transport protein [K02009]
potA_2 (MCACP_25760): (GenBank) Spermidine/putrescine import ATP-binding protein PotA [K02010; EC 7.2.2.7]
potA_1 (MCACP_20020): (GenBank) Spermidine/putrescine import ATP-binding protein PotA [K02017; EC 7.3.2.5]
modA (MCACP_20040): molybdate transport system substrate-binding protein [K02020]
pstB3_1 (MCACP_01350): (GenBank) Phosphate import ATP-binding protein PstB 3 [K02036; EC 7.3.2.1]
pstB3_2 (MCACP_04490): (GenBank) Phosphate import ATP-binding protein PstB 3 [K02036; EC 7.3.2.1]
pstC (MCACP_04470): phosphate transport system permease protein [K02037]
pstA (MCACP_04480): phosphate transport system permease protein [K02038]
pstS (MCACP_04460): phosphate transport system substrate-binding protein [K02040]
metN (MCACP_21720): D-methionine transport system ATP-binding protein [K02071]
metI (MCACP_21730): D-methionine transport system permease protein [K02072]
metQ (MCACP_21710): D-methionine transport system substrate-binding protein [K02073]
bioY (MCACP_01780): biotin transport system substrate-specific component [K03523]
tupA (MCACP_00940): tungstate transport system substrate-binding protein [K05772]
tupB (MCACP_00950): tungstate transport system permease protein [K05773]
fbpC (MCACP_00960): (GenBank) Fe(3+) ions import ATP-binding protein FbpC [K06857; EC 7.3.2.6]
yadH (MCACP_09210): Inner membrane transport permease YadH [K09694]
lnrL_1 (MCACP_09200): lipooligosaccharide transport system ATP-binding protein [K09695]
ftsX (MCACP_02570): cell division transport system permease protein [K09811]
ftsE (MCACP_02560): cell division transport system ATP-binding protein [K09812]
glnH (MCACP_12980): glutamine transport system substrate-binding protein [K10036]
glnP (MCACP_12990): glutamine transport system permease protein [K10037]
glnQ (MCACP_13000): (GenBank) Glutamine transport ATP-binding protein GlnQ [K10038; EC 7.4.2.1]
MCACP_06920: hypothetical protein [K10439]
MCACP_22260: hypothetical protein [K10439]
rbsC_1 (MCACP_00230): ribose transport system permease protein [K10440]
rbsC_2 (MCACP_04540): ribose transport system permease protein [K10440]
rbsC_4 (MCACP_06980): ribose transport system permease protein [K10440]
rbsC_5 (MCACP_16900): ribose transport system permease protein [K10440]
rbsC_6 (MCACP_22300): ribose transport system permease protein [K10440]
araG (MCACP_00220): (GenBank) Arabinose import ATP-binding protein AraG [K10441; EC 7.5.2.7]
rbsA_1 (MCACP_04530): (GenBank) Ribose import ATP-binding protein RbsA [K10441; EC 7.5.2.7]
rbsA_2 (MCACP_06960): (GenBank) Ribose import ATP-binding protein RbsA [K10441; EC 7.5.2.7]
rbsA_3 (MCACP_22290): (GenBank) Ribose import ATP-binding protein RbsA [K10441; EC 7.5.2.7]
fruK (MCACP_26020): rhamnose transport system ATP-binding protein [K10562; EC 7.5.2.-]
ssuC_3 (MCACP_20510): sulfonate transport system permease protein [K15554]
ecfT_1 (MCACP_05290): energy-coupling factor transport system permease protein [K16785]
ecfT_2 (MCACP_10520): energy-coupling factor transport system permease protein [K16785]
ecfT_4 (MCACP_20330): energy-coupling factor transport system permease protein [K16785]
ecfT_5 (MCACP_23000): energy-coupling factor transport system permease protein [K16785]
ecfT_6 (MCACP_23220): energy-coupling factor transport system permease protein [K16785]
ecfT_7 (MCACP_27300): energy-coupling factor transport system permease protein [K16785]
ecfA1_2 (MCACP_27320): energy-coupling factor transport system ATP-binding protein [K16786; EC 7.-.-.-]
rbsC_3 (MCACP_06970): putative xylitol transport system permease protein [K17206]
thpA (MCACP_16920): inositol transport system substrate-binding protein [K17213]
rfuD (MCACP_21420): general nucleoside transport system permease protein [K23536]
mglA_2 (MCACP_21440): general nucleoside transport system ATP-binding protein [K23537]

Name of this pathway: ABC transporters - Neomoorella carbonis
KEGG pathway ncj02010
Class: Environmental Information Processing > Membrane transport
